Nucleotide salvage pathway in Parabacteroides johnsonii CL02T12C29
Subsystem of AGORA2 Parabacteroides johnsonii CL02T12C29, a genome-scale metabolic model of Parabacteroides johnsonii CL02T12C29, version 2.01. It holds 3 reactions and 3 genes.
Reactions are grouped by the subsystem they have in other AGORA2 strains.

reaction | equation | compartment | EC | gene rule | PMID
GUAPRT: Guanine Phosphoribosyltransferase | Guanine + 5-Phospho-alpha-D-ribose 1-diphosphate -> GMP + Diphosphate | cytoplasm | 2.4.2.22, 2.4.2.7, 2.4.2.8 | HMPREF1077_RS04930 | -
HXPRT: Hypoxanthine Phosphoribosyltransferase (Hypoxanthine) | Hypoxanthine + 5-Phospho-alpha-D-ribose 1-diphosphate -> IMP + Diphosphate | cytoplasm | 2.4.2.8 | HMPREF1077_RS04930 | -
UPPRT: uracil phosphoribosyltransferase | 5-Phospho-alpha-D-ribose 1-diphosphate + uracil -> Diphosphate + UMP | cytoplasm | 2.4.2.9 | unknown gene and (WP_008147485.1 or HMPREF1077_RS17670) | -